Organism: Schizosaccharomyces pombe

Inferred computationally, by protein orthology, from the curated human pathway; names of forms and residue numbers follow that pathway's proteins.

Steps (the source gives no order):

Step 1: ABCC2 transports BMG,BDG from cytosol to extracellular region
Reaction: H2O [cytosol] + BMG,BDG [cytosol] + ATP [cytosol] -> ADP [cytosol] + BMG,BDG [extracellular region] + Pi [cytosol]
Catalyst: Homologues of ABCC2 [plasma membrane], bilirubin transmembrane transporter activity
Where:
  BMG,BDG = any of BMG, BDG
  BMG = mono(glucosyluronic acid)bilirubin
  BDG = bis(beta-glucosyluronate)bilirubin
  Homologues of ABCC2 = any of ABCC2 (abc2), ABCC2 (abc3)
Evidence (PubMed): 10421658

Step 2: ABCC1 transports BIL from cytosol to extracellular region (blood)
Reaction: BIL [cytosol] -> BIL [extracellular region]
Catalyst: Homologues of ABCC1 [plasma membrane], ABC-type transporter activity
Where:
  BIL = bilirubin(2-)
  Homologues of ABCC1 = any of ABCC1 (abc2), ABCC1 (abc3)
Evidence (PubMed): 15245331, 11023036

Participating genes (2): abc2, abc3

Name of the pathway: Heme degradation
Reactome R-SPO-189483; GO: heme catabolic process (GO:0042167)

Parent pathway: Porphyrin metabolism

Evidence (PubMed): 12909459